Pathway: beta-Alanine metabolism - Metabacillus sp. B2-18
KEGG pathway mebz00410
Organism: Metabacillus sp. B2-18 (Prokaryotes > Bacteria > Bacilli > Metabacillus)
Projected from a reference pathway through KEGG orthologs, so not all of it need apply to this organism.
Class: Metabolism > Metabolism of other amino acids

[Pyrimidine degradation, uracil => beta-alanine, thymine => 3-aminoisobutanoate (module M00046, partly present)]
1. Uracil <=> 5,6-Dihydrouracil. 5,6-Dihydrouracil + NAD+ <=> Uracil + NADH + H+ (R00977, EC 1.3.1.1). Catalysed by dihydropyrimidine dehydrogenase (NAD+) subunit PreA: preA (LPC09_06685).
2. 5,6-Dihydrouracil <=> 3-Ureidopropionate. 5,6-Dihydrouracil + H2O <=> 3-Ureidopropionate (R02269, EC 3.5.2.2). Catalysed by dihydropyrimidinase: hydA (LPC09_06690).
3. 3-Ureidopropionate <=> beta-Alanine. 3-Ureidopropionate + H2O <=> beta-Alanine + CO2 + Ammonia (R00905, EC 3.5.1.6). Catalysed by beta-ureidopropionase / N-carbamoyl-L-amino-acid hydrolase: LPC09_06930.
4. New starting compound: Thymine => (R)-5,6-Dihydrothymine. (R)-5,6-Dihydrothymine + NAD+ <=> Thymine + NADH + H+ (R11026, EC 1.3.1.1). Catalysed by dihydropyrimidine dehydrogenase (NAD+) subunit PreA: preA.
5. (R)-5,6-Dihydrothymine => (R)-3-Ureidoisobutyrate. (R)-5,6-Dihydrothymine + H2O <=> (R)-3-Ureidoisobutyrate (R03055, EC 3.5.2.2). Catalysed by dihydropyrimidinase: hydA.
6. (R)-3-Ureidoisobutyrate => (R)-3-Amino-2-methylpropanoate. (R)-3-Ureidoisobutyrate + H2O <=> (R)-3-Amino-2-methylpropanoate + CO2 + Ammonia (R04666, EC 3.5.1.6). Catalysed by beta-ureidopropionase / N-carbamoyl-L-amino-acid hydrolase: LPC09_06930.

[Further reactions]
3-Oxopropanoate => Acetyl-CoA. 3-Oxopropanoate + CoA + NAD+ <=> Acetyl-CoA + CO2 + NADH + H+ (R00705, EC 1.2.1.18, 1.2.1.27). Catalysed by malonate-semialdehyde dehydrogenase (acetylating) / methylmalonate-semialdehyde dehydrogenase: LPC09_06720.
3-Oxopropanoate => Acetyl-CoA. 3-Oxopropanoate + CoA + NADP+ <=> Acetyl-CoA + CO2 + NADPH + H+ (R00706, EC 1.2.1.18). Catalysed by malonate-semialdehyde dehydrogenase (acetylating) / methylmalonate-semialdehyde dehydrogenase: LPC09_06720.
beta-Alanine => Pantothenate. ATP + (R)-Pantoate + beta-Alanine <=> AMP + Diphosphate + Pantothenate (R02473, EC 6.3.2.1). Catalysed by pantoate--beta-alanine ligase: panC (LPC09_15925).
L-Aspartate => beta-Alanine. L-Aspartate <=> beta-Alanine + CO2 (R00489, EC 4.1.1.11). Catalysed by aspartate 1-decarboxylase: panD (LPC09_15920).
3-Aminopropanal => beta-Alanine. 3-Aminopropanal + NAD+ + H2O <=> beta-Alanine + NADH + H+ (R00904, EC 1.2.1.3). Catalysed by aldehyde dehydrogenase (NAD+): LPC09_11215, LPC09_21425.
4-Aminobutyraldehyde => 4-Aminobutanoate. 4-Aminobutyraldehyde + NAD+ + H2O <=> 4-Aminobutanoate + NADH + H+ (R02549, EC 1.2.1.3). Catalysed by aldehyde dehydrogenase (NAD+): LPC09_11215, LPC09_21425.
